CTP biosynthesis via de novo pathway in Desulforamulus reducens MI-1

Class: Pyrimidine metabolism. Proteins placed by automatic annotation (unreviewed entries).

Sub-pathway: CTP from UDP
Step 2 of 2: CTP synthase (glutamine hydrolyzing) (EC 6.3.4.2). Genes: pyrG (Dred_3181, A4J9D0)
  UTP + L-glutamine + ATP + H2O = CTP + L-glutamate + ADP + phosphate + 2 H(+) [RHEA:26426]
  L-glutamine + H2O = L-glutamate + NH4(+) [RHEA:15889]
  UTP + NH4(+) + ATP = CTP + ADP + phosphate + 2 H(+) [RHEA:16597]
